Asparagine biosynthesis in Desulfonema limicola 5ac10

Genome GCF_017377355.1 (Thermodesulfobacteriota); 1 of 2 orthologous groups present.

- AsnB, Asparagine synthetase B (glutamine-hydrolyzing) (COG0367; EC 6.3.5.4): dnl_RS02750 (WP_207690244.1, 588 aa), dnl_RS19330 (WP_207687872.1, 616 aa), dnl_RS19385 (WP_207687883.1, 617 aa), dnl_RS26175 (WP_207689159.1, 615 aa)
Not found in this genome: AsnA (COG2502)
